Organism: Zostera marina
Source: MapMan bin assignment (PLAZA 5.0)

Amylase activities (5):
Zosma01g38190 Zosma02g06070 Zosma03g14750 Zosma06g26290 Zosma01g20150

Activities (2):
Zosma04g19980, Zosma04g23350

Plastidial glucanotransferase (1):
Zosma01g04690

Plastidial alpha-glucan phosphorylase (1):
Zosma01g01920

MapMan bin: Carbohydrate metabolism > starch metabolism > degradation > hydrolysis and phosphorolysis
Identifier: 3.2.3.3
Parent bin: Carbohydrate metabolism > starch metabolism > degradation
Child terms with annotated genes: Carbohydrate metabolism > starch metabolism > degradation > hydrolysis and phosphorolysis > amylase activities (5); Carbohydrate metabolism > starch metabolism > degradation > hydrolysis and phosphorolysis > starch-debranching activities (2); Carbohydrate metabolism > starch metabolism > degradation > hydrolysis and phosphorolysis > plastidial glucanotransferase (DPE1) (1); Carbohydrate metabolism > starch metabolism > degradation > hydrolysis and phosphorolysis > plastidial alpha-glucan phosphorylase (1)
